L-threonine biosynthesis in Exophiala xenobiotica

Class: Amino-acid biosynthesis. Proteins placed by automatic annotation (unreviewed entries).

Sub-pathway: L-threonine from L-aspartate
Step 3 of 5: homoserine dehydrogenase (EC 1.1.1.3). Genes: PV05_08803 (A0A0D2CT54)
  L-homoserine + NADP(+) = L-aspartate 4-semialdehyde + NADPH + H(+) [RHEA:15761]
Step 4 of 5: homoserine kinase (EC 2.7.1.39). Genes: PV05_05321 (A0A0D2BW28)
  L-homoserine + ATP = O-phospho-L-homoserine + ADP + H(+) [RHEA:13985]

Not placed at a step:
Other members. Genes: PV05_00624 (A0A0D2EXD9)
